A KEGG organism pathway
Organism: Candidatus Electrothrix laxa (Prokaryotes > Bacteria > Thermodesulfobacteriota > Electrothrix)
Projected from a reference pathway through KEGG orthologs, so not all of it need apply to this organism.
Only part of this genome's gene assignments is listed here.

## Reactions
L-Tyrosine <=> 3-(4-Hydroxyphenyl)pyruvate. L-Tyrosine + 2-Oxoglutarate <=> 3-(4-Hydroxyphenyl)pyruvate + L-Glutamate (R00734, EC 2.6.1.9). Catalysed by histidinol-phosphate aminotransferase: hisC (KKHLCK_11185).

Name of this pathway: Tyrosine metabolism - Candidatus Electrothrix laxa
KEGG pathway elax00350
Class: Metabolism > Amino acid metabolism
